One subsystem of EMBL GEMs Lentibacillus halodurans CGMCC 1 3702, a genome-scale metabolic model of Lentibacillus halodurans CGMCC 1 3702: 79 reactions and 77 genes.
The model file names no subsystems; reactions are grouped by the subsystem or pathway that their identifiers have in BiGG, VMH, KEGG or MetaCyc, so a group may be only a fragment of its pathway.

1. 4-aminobenzoate synthase, EC 4.1.3.38
   4-amino-4-deoxychorismate -> 4-Aminobenzoate + H+ + Pyruvate  (cytosol)
   Genes: WP_090231985.1

2. 1-deoxy-D-xylulose 5-phosphate synthase, EC 2.2.1.7
   Glyceraldehyde 3-phosphate + H+ + Pyruvate -> CO2 + 1-deoxy-D-xylulose 5-phosphate  (cytosol)

3. Pyridoxine 5'-phosphate synthase
   1-deoxy-D-xylulose 5-phosphate + NAD+ + O-Phospho-4-hydroxy-L-threonine -> CO2 + H+ + 2 H2O + NADH + Pyridoxine 5'-phosphate + Phosphate  (cytosol)
   Genes: WP_090236144.1

4. Pyridoxine 5-phosphate phosphatase, EC 3.1.3.74
   H2O + Pyridoxine 5'-phosphate -> Phosphate + Pyridoxine  (cytosol)
   Genes: WP_090233553.1 or WP_090234781.1

5. S-adenosylmethione:2-demthylmenaquinole methyltransferase (menaquinone 8), EC 2.1.1.163
   2-Demethylmenaquinol 8 + S-Adenosyl-L-methionine -> S-Adenosyl-L-homocysteine + H+ + Menaquinol 8  (cytosol)
   Genes: WP_090235451.1

6. 5-amino-6-(5-phosphoribosylamino)uracil reductase, EC 1.1.1.193
   5-Amino-6-(5'-phosphoribosylamino)uracil + H+ + NADPH -> 5-Amino-6-(5'-phosphoribitylamino)uracil + NADP+  (cytosol)
   Genes: WP_090238119.1

7. Pyrimidine phosphatase, EC 3.1.3.-
   5-Amino-6-(5'-phosphoribitylamino)uracil + H2O -> 4-(1-D-Ribitylamino)-5-aminouracil + Phosphate  (cytosol)

8. Riboflavin synthase, EC 2.5.1.78
   4-(1-D-Ribitylamino)-5-aminouracil + 3,4-dihydroxy-2-butanone 4-phosphate -> 6,7-Dimethyl-8-(1-D-ribityl)lumazine + 2 H2O + Phosphate  (cytosol)
   Genes: WP_090238122.1 or (WP_090237895.1 and WP_090238122.1)

9. Riboflavin synthase, EC 2.5.1.9
   2 6,7-Dimethyl-8-(1-D-ribityl)lumazine -> 4-(1-D-Ribitylamino)-5-aminouracil + Riboflavin  (cytosol)
   Genes: WP_090238122.1 or (WP_090237895.1 and WP_090238122.1)

10. Riboflavin kinase, EC 2.7.1.26
   ATP + Riboflavin -> ADP + FMN + H+  (cytosol)
   Genes: WP_090232993.1

11. FMN adenylyltransferase, EC 2.7.7.2
   ATP + FMN + H+ -> FAD + Diphosphate  (cytosol)
   Genes: WP_090232993.1

12. FMN reductase, EC 1.5.1.42
   FMN + H+ + NADH -> Reduced FMN + NAD+  (cytosol)
   Genes: WP_090232389.1 or WP_090236887.1

13. FMN reductase, EC 1.5.1.39
   FMN + H+ + NADPH -> Reduced FMN + NADP+  (cytosol)
   Genes: WP_090236887.1

14. Aspartate 1-decarboxylase, EC 4.1.1.15
   L-Aspartate + H+ -> Beta-Alanine + CO2  (cytosol)
   Genes: WP_090235746.1 or WP_090237382.1

15. Pantothenate synthase, EC 6.3.2.1
   Beta-Alanine + ATP + (R)-Pantoate -> AMP + H+ + (R)-Pantothenate + Diphosphate  (cytosol)
   Genes: WP_090233607.1

16. Pantothenate kinase, EC 2.7.1.33
   ATP + (R)-Pantothenate -> D-4'-Phosphopantothenate + ADP + H+  (cytosol)
   Genes: WP_090235186.1 or WP_090240609.1

17. Chorismate pyruvate lyase, EC 4.1.3.40
   Chorismate -> 4-Hydroxybenzoate + Pyruvate  (cytosol)
   Genes: WP_090236639.1

18. Cyclic pyranopterin monophosphate synthase, EC 4.1.99.18
   GTP + H2O -> Cyclic pyranopterin monophosphate + Diphosphate  (cytosol)
   Genes: WP_090241019.1 and WP_090241434.1

19. Molybdopterin synthase
   Cyclic pyranopterin monophosphate + Cu2+ + 2 MoaD Protein with thiocarboxylate -> 5 H+ + 2 MoaD Protein with carboxylate + Molybdopterin  (cytosol)
   Genes: WP_090233564.1 and WP_090233567.1

20. Molybdopterin synthase sulfurylase
   ATP + H+ + MoaD Protein with carboxylate -> MoaD Protein with bound AMP + Diphosphate  (cytosol)

21. MoaD sulfuration (nadh, assumed)
   IscS with bound sulfur + MoaD Protein with bound AMP + NADH -> AMP + IscS sulfur acceptor protein + MoaD Protein with thiocarboxylate + NAD+  (cytosol)
   Genes: WP_090231963.1 and WP_090233567.1

22. ISC Cysteine desulfuration
   L-Cysteine + IscS sulfur acceptor protein -> L-Alanine + IscS with bound sulfur  (cytosol)
   Genes: WP_090231963.1

23. Molybdopterin adenylyltransferase, EC 2.7.7.75
   ATP + H+ + Molybdopterin -> Adenylated molybdopterin + Diphosphate  (cytosol)
   Genes: WP_090239436.1

24. Bis-molybdenum cofactor synthase
   Molybdenum cofactor + Adenylated molybdopterin -> AMP + Bis-molybdenum cofactor + Cu2+  (cytosol)
   Genes: WP_090241017.1

25. Bis-molybdopterin guanine dinucleotide synthase (single GDP)
   Bis-molybdenum cofactor + GTP + H+ -> Bis-molybdopterin mono-guanine dinucleotide + Diphosphate  (cytosol)
   Genes: WP_090232683.1 or WP_090233560.1

26. Bis-molybdopterin guanine dinucleotide synthase
   Bis-molybdopterin mono-guanine dinucleotide + GTP + H+ -> Bis-molybdopterin guanine dinucleotide + Diphosphate  (cytosol)
   Genes: WP_090232683.1 or WP_090233560.1

27. Molybdenum cofactor synthase
   2 H+ + Molybdate + Adenylated molybdopterin -> AMP + Cu2+ + H2O + Molybdenum cofactor  (cytosol)
   Genes: WP_090241017.1

28. 3,4-Dihydroxy-2-butanone-4-phosphate synthase, EC 4.1.99.12
   D-Ribulose 5-phosphate -> 3,4-dihydroxy-2-butanone 4-phosphate + Formate + H+  (cytosol)
   Genes: WP_090237897.1

29. Dihydrofolate synthase, EC 6.3.2.17
   ATP + Dihydropteroate + L-Glutamate -> ADP + 7,8-Dihydrofolate + H+ + Phosphate  (cytosol)
   Genes: WP_090231847.1

30. Dihydrofolate reductase, EC 1.5.1.3
   7,8-Dihydrofolate + H+ + NADPH <-> NADP+ + 5,6,7,8-Tetrahydrofolate  (cytosol)
   Genes: WP_090232680.1

31. Erythrose 4-phosphate dehydrogenase, EC 1.2.1.72
   D-Erythrose 4-phosphate + H2O + NAD+ <-> 4-Phospho-D-erythronate + 2 H+ + NADH  (cytosol)

32. Erythronate 4-phosphate (4per) dehydrogenase, EC 1.1.1.290
   4-Phospho-D-erythronate + NAD+ <-> H+ + NADH + 2-Oxo-3-hydroxy-4-phosphobutanoate  (cytosol)

33. O-Phospho-4-hydroxy-L-threonine:2-oxoglutarate aminotransferase, EC 2.6.1.52
   L-Glutamate + 2-Oxo-3-hydroxy-4-phosphobutanoate <-> 2-Oxoglutarate + O-Phospho-4-hydroxy-L-threonine  (cytosol)

34. Glutathione oxidoreductase, EC 1.8.1.7
   Oxidized glutathione + H+ + NADPH <-> 2 Reduced glutathione + NADP+  (cytosol)

35. Glutathione hydralase (periplasmic), EC 3.4.19, 3.4.19.13
   Reduced glutathione + H2O -> Cys-Gly + L-Glutamate  (periplasm)

36. GTP cyclohydrolase I, EC 3.5.4.16
   GTP + H2O -> 2-Amino-4-hydroxy-6-(erythro-1,2,3-trihydroxypropyl)dihydropteridine triphosphate + Formate + H+  (cytosol)
   Genes: WP_090232794.1 or WP_090237344.1

37. Dihydroneopterin triphosphate pyrophosphatase, EC 3.6.1.67
   2-Amino-4-hydroxy-6-(erythro-1,2,3-trihydroxypropyl)dihydropteridine triphosphate + H2O -> Dihydroneopterin monophosphate + H+ + Diphosphate  (cytosol)
   Genes: WP_090232510.1 or WP_090236406.1

38. Dihydroneopterin monophosphate dephosphorylase, EC 3.6.1.-
   Dihydroneopterin monophosphate + H2O -> Dihydroneopterin + Phosphate  (cytosol)
   Genes: WP_090232510.1 or WP_090234455.1 or WP_090236406.1 or WP_090240995.1

39. GTP diphosphokinase, EC 2.7.6.5
   ATP + GTP -> AMP + Guanosine 3'-diphosphate 5'-triphosphate + H+  (cytosol)
   Genes: WP_090231941.1 or WP_090233647.1 or WP_090236586.1

40. Guanosine 3'-diphosphate 5'-triphosphate 3'-diphosphatase, EC 3.1.7.2
   Guanosine 3'-diphosphate 5'-triphosphate + H2O -> GTP + Diphosphate  (cytosol)

41. Hydroxyethylthiazole kinase, EC 2.7.1.50
   4-Methyl-5-(2-hydroxyethyl)-thiazole + ATP -> 4-Methyl-5-(2-phosphoethyl)-thiazole + ADP + H+  (cytosol)
   Genes: WP_090236754.1

42. Thiamine-phosphate diphosphorylase, EC 2.5.1.3
   2-Methyl-4-amino-5-hydroxymethylpyrimidine diphosphate + 4-Methyl-5-(2-phosphoethyl)-thiazole + H+ -> Diphosphate + Thiamin monophosphate  (cytosol)
   Genes: WP_090236751.1 or WP_090236757.1 or WP_090239388.1

43. Thiamine-phosphate kinase, EC 2.7.4.16
   ATP + Thiamin monophosphate -> ADP + Thiamine diphosphate  (cytosol)
   Genes: WP_090241421.1

44. Hydroxymethylpyrimidine kinase (ATP), EC 2.7.1.49
   4-Amino-5-hydroxymethyl-2-methylpyrimidine + ATP -> 4-Amino-2-methyl-5-phosphomethylpyrimidine + ADP + H+  (cytosol)
   Genes: WP_090236526.1 or WP_090236751.1

45. Phosphomethylpyrimidine kinase, EC 2.7.4.7
   4-Amino-2-methyl-5-phosphomethylpyrimidine + ATP -> 2-Methyl-4-amino-5-hydroxymethylpyrimidine diphosphate + ADP  (cytosol)
   Genes: WP_090236526.1 or WP_090236751.1

46. Isochorismate synthase, EC 5.4.4.2
   Chorismate <-> Isochorismate  (cytosol)
   Genes: WP_090234893.1

47. Isopentenyl-diphosphate D-isomerase, EC 5.3.3.2
   Isopentenyl diphosphate <-> Dimethylallyl diphosphate  (cytosol)
   Genes: WP_090236584.1

48. Dimethylallyltranstransferase, EC 2.5.1.1
   Dimethylallyl diphosphate + Isopentenyl diphosphate -> Geranyl diphosphate + Diphosphate  (cytosol)
   Genes: WP_090232318.1

49. Geranyltranstransferase, EC 2.5.1.10
   Geranyl diphosphate + Isopentenyl diphosphate -> Farnesyl diphosphate + Diphosphate  (cytosol)
   Genes: WP_090232318.1

50. Octaprenyl pyrophosphate synthase, EC 2.5.1.90
   Farnesyl diphosphate + 5 Isopentenyl diphosphate -> All-trans-Octaprenyl diphosphate + 5 Diphosphate  (cytosol)

51. 1,4-dihydroxy-2-naphthoate octaprenyltransferase
   1,4-Dihydroxy-2-naphthoate + All-trans-Octaprenyl diphosphate -> 2-Demethylmenaquinone 8 + CO2 + H+ + Diphosphate  (cytosol)
   Genes: WP_090234886.1

52. S-adenosylmethione:2-demethylmenaquinone methyltransferase
   2-Demethylmenaquinone 8 + S-Adenosyl-L-methionine -> S-Adenosyl-L-homocysteine + H+ + Menaquinone 8  (cytosol)
   Genes: WP_090241417.1

53. 3-methyl-2-oxobutanoate hydroxymethyltransferase, EC 2.1.2.11
   3-Methyl-2-oxobutanoate + H2O + 5,10-Methylenetetrahydrofolate -> 2-Dehydropantoate + 5,6,7,8-Tetrahydrofolate  (cytosol)
   Genes: WP_090233611.1

54. 2-dehydropantoate 2-reductase, EC 1.1.1.169
   2-Dehydropantoate + H+ + NADPH -> NADP+ + (R)-Pantoate  (cytosol)
   Genes: WP_090233604.1 or WP_090238903.1

55. NAD diphosphatase, EC 3.6.1.9
   H2O + NAD+ -> AMP + 2 H+ + NMN  (cytosol)
   Genes: WP_090237781.1

56. Nicotinamide-nucleotide adenylyltransferase, EC 2.7.7.18
   ATP + H+ + NMN -> NAD+ + Diphosphate  (cytosol)
   Genes: WP_090232032.1 or WP_090234455.1

57. NAD kinase, EC 2.7.1.23
   ATP + NAD+ -> ADP + H+ + NADP+  (cytosol)
   Genes: WP_090233651.1

58. NAD synthase (nh3), EC 6.3.1.5
   ATP + Deamino-NAD+ + Ammonium -> AMP + H+ + NAD+ + Diphosphate  (cytosol)
   Genes: WP_090233138.1

59. Nicotinamidase, EC 3.5.1.19
   H2O + Nicotinamide -> Nicotinate + Ammonium  (cytosol)
   Genes: WP_090236522.1

60. Phosphopantothenoylcysteine decarboxylase, EC 4.1.1.36
   N-((R)-4-Phosphopantothenoyl)-L-cysteine + H+ -> CO2 + Pantetheine 4'-phosphate  (cytosol)
   Genes: WP_090238396.1

61. Pantetheine-phosphate adenylyltransferase, EC 2.7.7.3
   ATP + H+ + Pantetheine 4'-phosphate -> Dephospho-CoA + Diphosphate  (cytosol)
   Genes: WP_090238243.1

62. Dephospho-CoA kinase, EC 2.7.1.24
   ATP + Dephospho-CoA -> ADP + CoA + H+  (cytosol)
   Genes: WP_090239213.1 or WP_090239997.1

63. O-succinylbenzoate-CoA synthase, EC 4.2.1.113
   2-Succinyl-6-hydroxy-2,4-cyclohexadiene-1-carboxylate -> H2O + O-Succinylbenzoate  (cytosol)
   Genes: WP_090240178.1

64. O-succinylbenzoate-CoA ligase, EC 6.2.1.26
   ATP + CoA + O-Succinylbenzoate -> AMP + Diphosphate + O-Succinylbenzoyl-CoA  (cytosol)
   Genes: WP_090234911.1

65. Naphthoate synthase, EC 4.1.3.36
   O-Succinylbenzoyl-CoA -> CoA + 1,4-Dihydroxy-2-naphthoate  (cytosol)
   Genes: WP_090234908.1

66. Coproporphyrinogen oxidase (O2 required), EC 1.3.3.3
   Coproporphyrinogen III + 2 H+ + O2 -> 2 CO2 + 2 H2O + Protoporphyrinogen IX  (cytosol)
   Genes: WP_090232067.1

67. Protoporphyrinogen oxidase (aerobic), EC 1.3.3.4
   1.5 O2 + Protoporphyrinogen IX -> 3 H2O + Protoporphyrin  (cytosol)
   Genes: WP_090233465.1 or WP_090239545.1

68. Ferrochelatase, EC 4.99.1.1
   Fe2+ + Protoporphyrin -> 2 H+ + Protoheme  (cytosol)
   Genes: WP_090233461.1

69. Glutamate-1-semialdehyde aminotransferase, EC 5.4.3.8
   L-Glutamate 1-semialdehyde <-> 5-Amino-4-oxopentanoate  (cytosol)
   Genes: WP_090233133.1 or WP_090238069.1

70. Porphobilinogen synthase, EC 4.2.1.24
   2 5-Amino-4-oxopentanoate -> H+ + 2 H2O + Porphobilinogen  (cytosol)
   Genes: WP_090231831.1

71. Hydroxymethylbilane synthase, EC 4.3.1.8
   H2O + 4 Porphobilinogen -> Hydroxymethylbilane + 4 Ammonium  (cytosol)
   Genes: WP_090231826.1

72. Uroporphyrinogen-III synthase, EC 4.2.1.75
   Hydroxymethylbilane -> H2O + Uroporphyrinogen III  (cytosol)
   Genes: WP_090231829.1

73. Uroporphyrinogen decarboxylase (uroporphyrinogen III), EC 4.1.1.37
   4 H+ + Uroporphyrinogen III -> 4 CO2 + Coproporphyrinogen III  (cytosol)
   Genes: WP_090233457.1

74. Glutamyl-tRNA reductase, EC 1.2.1.70
   L-Glutamyl-tRNA(Glu) + H+ + NADPH -> L-Glutamate 1-semialdehyde + NADP+ + TRNA (Glu)  (cytosol)
   Genes: WP_090231821.1

75. Glutamyl-tRNA synthetase, EC 6.1.1.24
   ATP + L-Glutamate + TRNA (Glu) -> AMP + L-Glutamyl-tRNA(Glu) + Diphosphate  (cytosol)
   Genes: WP_090240834.1

76. Hypothetical enyme, EC 3.1.3.74
   H2O + Pyridoxamine 5'-phosphate -> Phosphate + Pyridoxamine  (cytosol)
   Genes: WP_090234781.1

77. Pyridoxamine kinase, EC 2.7.1.35
   ATP + Pyridoxamine -> ADP + H+ + Pyridoxamine 5'-phosphate  (cytosol)

78. Pyridoxal kinase, EC 2.7.1.35
   ATP + Pyridoxal -> ADP + H+ + Pyridoxal 5'-phosphate  (cytosol)

79. Pyridoxal 5-phosphate phosphatase, EC 3.1.3.74
   H2O + Pyridoxal 5'-phosphate -> Phosphate + Pyridoxal  (cytosol)
   Genes: WP_090233553.1 or WP_090234781.1 or WP_090240707.1

Genes: WP_090231985.1, WP_090235451.1, WP_090241417.1, WP_090238119.1, WP_090235746.1, WP_090237382.1, WP_090241017.1, WP_090232683.1, WP_090233560.1, WP_090236639.1, WP_090241019.1, WP_090241434.1, WP_090232067.1, WP_090237897.1, WP_090232680.1, WP_090231847.1, WP_090234886.1, WP_090232318.1, WP_090232510.1, WP_090234455.1, WP_090236406.1, WP_090240995.1, WP_090239213.1, WP_090239997.1, WP_090233604.1, WP_090238903.1, WP_090233461.1, WP_090232993.1, WP_090232389.1, WP_090236887.1, WP_090233133.1, WP_090238069.1, WP_090231821.1, WP_090240834.1, WP_090232794.1, WP_090237344.1, WP_090231941.1, WP_090233647.1, WP_090236586.1, WP_090236754.1, WP_090231826.1, WP_090236526.1, WP_090236751.1, WP_090234781.1, WP_090234893.1, WP_090231963.1, WP_090236584.1, WP_090233567.1, WP_090233611.1, WP_090239436.1, WP_090233564.1, WP_090237781.1, WP_090233651.1, WP_090233138.1, WP_090232032.1, WP_090236522.1, WP_090234908.1, WP_090233607.1, WP_090236144.1, WP_090233553.1, WP_090235186.1, WP_090240609.1, WP_090231831.1, WP_090238396.1, WP_090233465.1, WP_090239545.1, WP_090238243.1, WP_090240707.1, WP_090238122.1, WP_090237895.1, WP_090234911.1, WP_090240178.1, WP_090241421.1, WP_090236757.1, WP_090239388.1, WP_090231829.1, WP_090233457.1

Subsystem: Cofactor and Prosthetic Group Biosynthesis